Organism: Brachypodium distachyon
Source: MapMan bin assignment (PLAZA 5.0)

Bifunctional and pyrophosphorylase (1):
LOC100826076

MapMan bin: Carbohydrate metabolism > nucleotide sugar biosynthesis > GDP-L-fucose biosynthesis > salvage biosynthesis
Identifier: 3.13.2.2
Parent bin: Carbohydrate metabolism > nucleotide sugar biosynthesis > GDP-L-fucose biosynthesis
Child terms with annotated genes: Carbohydrate metabolism > nucleotide sugar biosynthesis > GDP-L-fucose biosynthesis > salvage biosynthesis > bifunctional L-fucokinase and GDP-L-fucose pyrophosphorylase (1)
